One subsystem of EMBL GEMs Roseibacterium elongatum DSM 19469 DFL 43, a genome-scale metabolic model of Roseibacterium elongatum DSM 19469 DFL 43: 4 reactions and 3 genes.
The model file names no subsystems; reactions are grouped by the subsystem or pathway that their identifiers have in BiGG, VMH, KEGG or MetaCyc, so a group may be only a fragment of its pathway.

- 2 Glyoxylate + H+ → 2-Hydroxy-3-oxopropanoate + CO2 in the cytosol. Glyoxalate carboligase (EC 4.1.1.47), no gene assigned.
- ATP + (R)-Glycerate → 3-Phospho-D-glycerate + ADP + H+ in the cytosol. Glycerate kinase (EC 2.7.1.31), no gene assigned.
- Glyoxylate + H+ + NADH → Glycolate + NAD+ in the cytosol. Glycolate dehydrogenase (NAD) (EC 1.1.1.79), encoded by WP_025310860.1 or WP_025312149.1 or WP_084613748.1.
- Glyoxylate + H+ + NADPH → Glycolate + NADP+ in the cytosol. Glycolate dehydrogenase (NADP) (EC 1.1.1.79), encoded by WP_025310860.1 or WP_025312149.1.

Genes: WP_025310860.1, WP_025312149.1, WP_084613748.1

Subsystem: Glyoxylate Metabolism